# Bacterial secretion system - Brucella ovis
KEGG pathway bov03070
Organism: Brucella ovis (Prokaryotes > Bacteria > Alphaproteobacteria > Brucella)
Genes are placed on KEGG's reference pathway by orthology. The organism may not use every step.
Class: Environmental Information Processing > Membrane transport

Genes
BOV_0938: outer membrane efflux family protein [K12340]
BOV_1284: protein-export membrane protein, SecD/SecF family [K12257]
BOV_0887: protein-export membrane protein, SecD/SecF family [K12257]
secE (BOV_1211): preprotein translocase, SecE subunit [K03073]
BOV_1096: protein-export membrane protein [K03075]
secY (BOV_1176): preprotein translocase, SecY subunit [K03076]
yajC (BOV_0886): preprotein translocase, YajC subunit [K03210]
BOV_A0964: inner-membrane protein, 60 kDa [K03217]
secA (BOV_1871): preprotein translocase, SecA subunit [K03070; EC 7.4.2.8]
BOV_1861: cell division protein FtsY [K03110]
secB (BOV_1992): protein-export chaperone SecB [K03071]
ffh (BOV_1758): signal recognition particle protein [K03106; EC 3.6.5.4]
BOV_0873: putative Sec-independent protein translocase protein TatA [K03116]
tatB (BOV_0874): twin arginine-targeting protein translocase TatB [K03117]
tatC (BOV_0875): twin arginine-targeting protein translocase TatC [K03118]
BOV_A0063: type IV secretion system protein VirB1 [K03194]
BOV_A0062: type IV secretion system protein VirB2 [K03197]
BOV_A0061: type IV secretion system protein VirB3 [K03198]
virB5 (BOV_A0059): P-type DNA transfer protein VirB5 [K03200]
virB9 (BOV_A0056): P-type conjugative transfer protein VirB9 [K03204]
BOV_A0058: type IV secretion system protein VirB6 [K03201]
BOV_A0057: type IV secretion system protein VirB8 [K03203]
BOV_A0055: type IV secretion system protein VirB10 [K03195]
BOV_A0060: type IV secretion system protein VirB4 [K03199; EC 7.4.2.8]
virB11 (BOV_A0054): P-type DNA transfer ATPase VirB11 [K03196; EC 7.4.2.8]
